MapMan bin: RNA biosynthesis > transcriptional regulation > transcription factor (AS2/LOB)
Species: Setaria viridis
Database: MapMan bin assignment (PLAZA 5.0)
Identifier: 15.5.24
Parent bin: RNA biosynthesis > transcriptional regulation

Genes assigned to this bin (31):
LOC117833197 LOC117842949 LOC117839676 LOC117840478 LOC117843963 LOC117840802 LOC117837097 LOC117855573 LOC117862150 LOC117855755 LOC140221995 LOC117850360 LOC117858423 LOC117864960 LOC117847967 LOC117865824 LOC117866849 LOC117848324 LOC117855381 LOC117861947 LOC117839705 LOC117855023 LOC117839844 LOC117850489 LOC117862089
LOC117855185 LOC117855126 LOC117839038 LOC117839369 LOC117835373 LOC117836914
